# Cell cycle organisation > mitosis and meiosis > sister chromatid separation > spindle assembly checkpoint machinery > checkpoint protein (MAD3/BUBR1)

Organism: Petunia axillaris
Source: MapMan bin assignment (PLAZA 5.0)

Genes assigned to this bin (5):
Peaxi162Scf00029g00152, Peaxi162Scf00385g00719, Peaxi162Scf00284g00626, Peaxi162Scf00329g00054, Peaxi162Scf00133g00171

Identifier: 13.3.4.5.5
Parent bin: Cell cycle organisation > mitosis and meiosis > sister chromatid separation > spindle assembly checkpoint machinery
